Pathway: O-Antigen repeat unit biosynthesis - Leucobacter allii
KEGG pathway lall00542
Organism: Leucobacter allii (Prokaryotes > Bacteria > Actinomycetota > Leucobacter)
Projected from a reference pathway through KEGG orthologs, so not all of it need apply to this organism.
Class: Metabolism > Glycan biosynthesis and metabolism

[Genes]
* MUN78_03670: UDP-phosphate alpha-N-acetyl-D-fucosaminephosphotransferase [K02851; EC 2.7.8.33, 2.7.8.35]
* MUN78_10455: undecaprenyl/decaprenyl-phosphate alpha-N-acetylglucosaminyl 1-phosphate transferase [K02851; EC 2.7.8.33, 2.7.8.35]
